MapMan bin: DNA damage response > DNA damage sensing and signalling > DNA damage checkpoint activation > checkpoint activation factor (MEI1)
Species: Salvia bowleyana
Database: MapMan bin assignment (PLAZA 5.0)
Identifier: 14.1.3.4
Parent bin: DNA damage response > DNA damage sensing and signalling > DNA damage checkpoint activation

Genes assigned to this bin (1):
- SalBow6G4599
